One subsystem of EMBL GEMs Gramella flava JLT2011, a genome-scale metabolic model of Gramella flava JLT2011: 32 reactions and 26 genes.
The model file names no subsystems; reactions are grouped by the subsystem or pathway that their identifiers have in BiGG, VMH, KEGG or MetaCyc, so a group may be only a fragment of its pathway.

reaction | equation | compartment | EC | gene rule | PMID
4 aminobutyrate reversible transport in via proton symport | 4-Aminobutanoate [extracellular space] + H+ [extracellular space] <-> 4-Aminobutanoate [cytosol] + H+ [cytosol] | several | - | - | -
Acetoacetate transport via proton symport | Acetoacetate [extracellular space] + H+ [extracellular space] <-> Acetoacetate [cytosol] + H+ [cytosol] | several | - | WP_083642759.1 | -
Acetaldehyde reversible transport | Acetaldehyde [extracellular space] <-> Acetaldehyde [cytosol] | several | - | none (spontaneous) | -
L alanine reversible transport via proton symport | L-Alanine [extracellular space] + H+ [extracellular space] <-> L-Alanine [cytosol] + H+ [cytosol] | several | - | WP_083644869.1 | -
Alanine-Sodium symporter | L-Alanine [extracellular space] + Sodium [extracellular space] -> L-Alanine [cytosol] + Sodium [cytosol] | several | - | WP_083644848.1 or WP_083644869.1 | -
D arabinose reversible transport | D Arabinose [extracellular space] <-> D Arabinose [cytosol] | several | - | - | -
Butyrate transport via proton symport, reversible | Butyrate (n-C4:0) [extracellular space] + H+ [extracellular space] <-> Butyrate (n-C4:0) [cytosol] + H+ [cytosol] | several | - | WP_083642759.1 | -
Choline transport via proton symport | Choline [extracellular space] + H+ [extracellular space] <-> Choline [cytosol] + H+ [cytosol] | several | - | WP_083643159.1 | -
CO2 transporter via diffusion | CO2 [extracellular space] <-> CO2 [cytosol] | several | - | none (spontaneous) | -
Deoxyadenosine transport in via proton symport | Deoxyadenosine [extracellular space] + H+ [extracellular space] -> Deoxyadenosine [cytosol] + H+ [cytosol] | several | - | WP_083644527.1 | -
Deoxycytidine transport in via proton symport | Deoxycytidine [extracellular space] + H+ [extracellular space] -> Deoxycytidine [cytosol] + H+ [cytosol] | several | - | WP_083644527.1 | -
Deoxyuridine transport in via proton symport | Deoxyuridine [extracellular space] + H+ [extracellular space] -> Deoxyuridine [cytosol] + H+ [cytosol] | several | - | WP_083644527.1 | -
D-glucose transport in via proton symport | D-Glucose [extracellular space] + H+ [extracellular space] -> D-Glucose [cytosol] + H+ [cytosol] | several | - | WP_083642792.1 | -
Glyceraldehyde facilitated diffusion | D-Glyceraldehyde [extracellular space] <-> D-Glyceraldehyde [cytosol] | several | - | - | -
Glycine reversible transport via proton symport | Glycine [extracellular space] + H+ [extracellular space] <-> Glycine [cytosol] + H+ [cytosol] | several | - | WP_083644869.1 | -
H2O transport via diffusion | H2O [extracellular space] <-> H2O [cytosol] | several | - | none (spontaneous) | -
H2St | Hydrogen sulfide [extracellular space] <-> Hydrogen sulfide [cytosol] | several | - | none (spontaneous) | -
Potassium reversible transport  via proton symport | H+ [extracellular space] + Potassium [extracellular space] -> H+ [cytosol] + Potassium [cytosol] | several | - | WP_083642458.1 or WP_083643138.1 or WP_083644324.1 or WP_083644639.1 or (WP_083643137.1 and WP_083643138.1) | -
Lactose transport via proton symport | H+ [extracellular space] + Lactose [extracellular space] <-> H+ [cytosol] + Lactose [cytosol] | several | - | - | -
L lactate reversible transport via proton symport | H+ [extracellular space] + L-Lactate [extracellular space] <-> H+ [cytosol] + L-Lactate [cytosol] | several | - | - | -
Sodium proton antiporter  HNA is 11 | Sodium [cytosol] + H+ [extracellular space] -> H+ [cytosol] + Sodium [extracellular space] | several | - | WP_083642723.1 or WP_083643927.1 or WP_083644213.1 or WP_083644214.1 or WP_083644215.1 or WP_083644216.1 or WP_083644217.1 or WP_083644218.1 or WP_083644219.1 or WP_083646239.1 | -
Ammonia reversible transport | Ammonium [extracellular space] <-> Ammonium [cytosol] | several | - | WP_083644744.1 (can also be spontaneous) | -
NO transport (diffusion) | Nitric oxide [extracellular space] <-> Nitric oxide [cytosol] | several | - | - | -
O2 transport  diffusion | O2 [extracellular space] <-> O2 [cytosol] | several | - | none (spontaneous) | -
Phosphate reversible transport via symport | H+ [extracellular space] + Phosphate [extracellular space] <-> H+ [cytosol] + Phosphate [cytosol] | several | - | WP_083644252.1 | -
Putrescine/ornithine antiporter | Ornithine [cytosol] + Putrescine [extracellular space] <-> Putrescine [cytosol] + Ornithine [extracellular space] | several | - | WP_083645392.1 | -
Pyridoxine transport via diffusion | Pyridoxine [extracellular space] <-> Pyridoxine [cytosol] | several | - | - | -
SO4t4 2 | 2 Sodium [extracellular space] + Sulfate [extracellular space] -> 2 Sodium [cytosol] + Sulfate [cytosol] | several | - | WP_083644544.1 | -
Spermidine transport out via proton antiport | Spermidine [cytosol] + H+ [extracellular space] -> H+ [cytosol] + Spermidine [extracellular space] | several | - | WP_083645389.1 | -
Thiamine transport in via proton symport | H+ [extracellular space] + Thiamin [extracellular space] -> H+ [cytosol] + Thiamin [cytosol] | several | - | - | -
Urea transport via facilitate diffusion | Urea [extracellular space] <-> Urea [cytosol] | several | - | - | -
Uridine transport in via proton symport | H+ [extracellular space] + Uridine [extracellular space] -> H+ [cytosol] + Uridine [cytosol] | several | - | WP_083644527.1 | -

Subsystem: Transport, extracellular